One subsystem of AGORA2 Campylobacter ureolyticus CIT007, a genome-scale metabolic model of Campylobacter ureolyticus CIT007, version 2.01: 5 reactions and 5 genes.

1. Glutamine-Fructose-6-Phosphate Transaminase, EC 2.6.1.16
   D-Fructose 6-phosphate + L-glutamine => D-Glucosamine 6-phosphate + L-glutamate  (cytosol)
   Genes: Campylobacter_ureolyticus_CIT007__.RAST.CDS.1218

2. UDP-N-Acetylglucosamine Diphosphorylase, EC 2.7.7.23
   N-Acetyl-D-glucosamine 1-phosphate + H+ + UTP => Diphosphate + UDP-N-acetyl-alpha-D-glucosamine(2-)  (cytosol)
   Genes: Campylobacter_ureolyticus_CIT007__.RAST.CDS.329 and Campylobacter_ureolyticus_CIT007__.RAST.CDS.329

3. UDP-N-Acetylglucosamine 4-Epimerase, EC 5.1.3.7
   UDP-N-acetyl-alpha-D-glucosamine(2-) <=> UDP-N-acetyl-D-galactosamine(2-)  (cytosol)
   Genes: Campylobacter_ureolyticus_CIT007__.RAST.CDS.915

4. UDP-N-acetylglucosamine acyltransferase, EC 2.3.1.129
   (R)-3-Hydroxytetradecanoyl-[acyl-carrier protein] + UDP-N-acetyl-alpha-D-glucosamine(2-) <=> acyl carrier protein + UDP-3-O-(3-hydroxytetradecanoyl)-N-acetylglucosamine  (cytosol)
   Genes: Campylobacter_ureolyticus_CIT007__.RAST.CDS.665

5. UDP-N-acetylglucosamine 1-carboxyvinyltransferase (EC 2.5.1.7)
   Phosphoenolpyruvate + UDP-N-acetyl-alpha-D-glucosamine(2-) <=> phosphate + UDP-N-acetyl-3-O-(1-carboxyvinyl)-D-glucosamine  (cytosol)
   Genes: Campylobacter_ureolyticus_CIT007__.RAST.CDS.576

Genes: Campylobacter_ureolyticus_CIT007__.RAST.CDS.1218, Campylobacter_ureolyticus_CIT007__.RAST.CDS.915, Campylobacter_ureolyticus_CIT007__.RAST.CDS.665, Campylobacter_ureolyticus_CIT007__.RAST.CDS.576, Campylobacter_ureolyticus_CIT007__.RAST.CDS.329

Subsystem: Aminosugar metabolism